# Lgals1
Organism: Rattus norvegicus (translated from human by orthology)
Evidence: text mining, prediction, high-throughput screens or automatic expansion of pathway diagrams; not curated as such by hand
Identifier: A0A8I6GGC8

Text-mined or predicted regulation:
Tbp induces transcription of Lgals1 [ExTRI; PMID 11485989, 12612066, 16977311, 17620414, 17919657]
Sp1 (Transcription factor Sp1) induces transcription of Lgals1 [ExTRI, GEREDB; PMID 10760565, 16105842, 9931450]
Arnt represses transcription of Lgals1 [GEREDB; PMID 20525878]
Fosb (Protein FosB) induces transcription of Lgals1 [GEREDB; PMID 15861185]
Id2 (DNA-binding protein inhibitor ID-2) induces transcription of Lgals1 [ExTRI; PMID 22899583]
Nfkb1 induces transcription of Lgals1 [IntAct, DoRothEA confidence D; PMID 21689853]
Nrg1 induces transcription of Lgals1 [ExTRI; PMID 24025681]
Tp53 (Cellular tumor antigen p53) induces transcription of Lgals1 [ExTRI; PMID 11313981]
Tp63 (Tumor protein 63) induces transcription of Lgals1 [ExTRI; PMID 8811088]
Transcription factors without a cited paper, each regulates transcription of Lgals1: A0A0A0MY02 [JASPAR, ReMap, DoRothEA confidence C]; A0A8I5ZMQ8, Egr1, Ets1, Fos, Hnf4a, Tfap2c, Zfp263 [PAZAR, DoRothEA confidence D]; Myc [RegNetwork, TRED, DoRothEA confidence D]; Relb, Zfp318 [ReMap, DoRothEA confidence D]